# erbb4b
Organism: Danio rerio

Ligands in cell-cell communication lists:
btc: listed by CellChatDB, ConnectomeDB2025; EGF signalling; secreted signaling; KEGG: mmu04012; inferred from the human pair; PMID 11254912
hbegfa: listed by CellChatDB, ConnectomeDB2025; EGF signalling; secreted signaling; KEGG: mmu04012; inferred from the human pair; PMID 9135143
nrg1: listed by CellChatDB, ConnectomeDB2025; NRG signalling; secreted signaling; KEGG: mmu04012; inferred from the human pair; PMID 10348342, 10537356, 10995872, 22891299, 8062828, 9565587
nrg3b: listed by CellChatDB, ConnectomeDB2025; NRG signalling; secreted signaling; KEGG: mmu04012; inferred from the human pair; PMID 9275162, 9772300
dcn: listed by ConnectomeDB2025; inferred from the human pair; PMID 10942781
egf: listed by ConnectomeDB2025; inferred from the human pair; PMID 9305636
hbegfb: listed by CellChatDB; EGF signalling; secreted signaling; KEGG: mmu04012
icn: listed by ConnectomeDB2025; inferred from the human pair; PMID 30083275
nrg2a: listed by CellChatDB; NRG signalling; secreted signaling; KEGG: mmu04012
nrg2b: listed by CellChatDB; NRG signalling; secreted signaling; KEGG: mmu04012
tgfa: listed by ConnectomeDB2025; inferred from the human pair; PMID 10918572